# Lipid metabolism > fatty acid biosynthesis

Organism: Aegilops tauschii
Source: MapMan bin assignment (PLAZA 5.0)

Lipid metabolism > fatty acid biosynthesis > citrate shuttle (14):
AET4Gv20304500 AET5Gv20232500 AET7Gv20024100 AET1Gv20309300 AET3Gv20294700 AET3Gv20660200 AET1Gv20403100 AET2Gv20443800 AET2Gv20786900 AET1Gv20303000 AET3Gv20678000 AET7Gv20025100 AET3Gv20434900 AET7Gv20995700

Lipid metabolism > fatty acid biosynthesis > acetyl-CoA generation (14):
AET6Gv20954000 AET1Gv20263900 AET3Gv20583900 AET5Gv20494600 AET5Gv20875500 AET2Gv20020000 AET5Gv20505300 AET4Gv20031700 AET1Gv20538400 AET2Gv20660000 AET2Gv20514900 AET5Gv20100200 AET5Gv21104900 AET5Gv20321100

Lipid metabolism > fatty acid biosynthesis > plastidial fatty acid synthase (ptFAS) system (19):
AET2Gv20265300, AET2Gv20265700, AET2Gv20351200, AET2Gv20631300, AET2Gv20712600, AET2Gv20853700, AET2Gv21145600, AET5Gv20263300, AET5Gv20433300, AET5Gv20762700, AET5Gv21073900, AET5Gv21182300, AET5Gv21223400, AET6Gv20044400, AET7Gv20233200, AET7Gv20421400, AET7Gv20666700, AET7Gv20872400, AET7Gv20878000

Lipid metabolism > fatty acid biosynthesis > mitochondrial fatty acid synthase (mtFAS) system (10):
- AET1Gv20583000
- AET3Gv20702200
- AET4Gv20374700
- AET6Gv20415200
- AET7Gv20463400
- AET1Gv20824500
- AET1Gv20889800
- AET4Gv20498500
- AET2Gv20118200
- AET5Gv20398900

Lipid metabolism > fatty acid biosynthesis > endoplasmic reticulum-localized fatty acid elongase (FAE) system (71):
- AET7Gv20551100
- AET7Gv20247200
- AET1Gv20384400
- AET5Gv20027100
- AET2Gv20942200
- AET5Gv20032100
- AET2Gv21114600
- AET1Gv20091900
- AET6Gv20736300
- AET3Gv20668400
- AET1Gv20887600
- AET7Gv20870700
- AET3Gv20999400
- AET2Gv20772900
- AET4Gv20545300
- AET7Gv20271500
- AET1Gv20082300
- AET4Gv20681000
- AET7Gv20520800
- AET6Gv20449600
- AET4Gv20072300
- AET7Gv20520700
- AET4Gv20569800
- AET6Gv21004700
- AET0Gv20031400
- AET1Gv20437400
- AET5Gv21172700
- AET0Gv20031300
- AET7Gv20520600
- AET7Gv20214300
- AET5Gv20716800
- AET6Gv20189500
- AET7Gv20065300
- AET7Gv21287100
- AET7Gv20273500
- AET7Gv20273600
- AET6Gv20561200
- AET7Gv20877100
- AET6Gv20842000
- AET5Gv20630600
- AET7Gv20273100
- AET2Gv21114700
- AET7Gv20520500
- AET7Gv20289400
- AET7Gv20550400
- AET7Gv20087000
- AET7Gv20245900
- AET3Gv20166600
- AET1Gv20971000
- AET3Gv20165500
- AET7Gv20061500
- AET1Gv20089400
- AET6Gv20939100
- AET3Gv20166400
- AET5Gv20216600
- AET3Gv21008900
- AET7Gv20061000
- AET7Gv20272900
- AET7Gv20214600
- AET4Gv20604900
- AET7Gv20550600
- AET4Gv20323000
- AET2Gv21074300
- AET7Gv21283000
- AET7Gv20271200
- AET5Gv20469800
- AET4Gv20718700
- AET7Gv20246800
- AET2Gv21114500
- AET5Gv20717100
- AET4Gv20014100

Lipid metabolism > fatty acid biosynthesis > fatty acid desaturation (27):
- AET1Gv20255600
- AET1Gv20725500
- AET2Gv20141600
- AET2Gv20141700
- AET2Gv20158000
- AET2Gv20386300
- AET2Gv20635600
- AET3Gv20767400
- AET3Gv20913700
- AET3Gv20932800
- AET3Gv20949100
- AET3Gv21225500
- AET4Gv20279700
- AET4Gv20505800
- AET5Gv20338200
- AET5Gv20367000
- AET5Gv20394400
- AET5Gv20567300
- AET5Gv20567400
- AET5Gv21212400
- AET6Gv20287000
- AET6Gv20627300
- AET6Gv20705500
- AET6Gv20707300
- AET6Gv20708000
- AET7Gv20498900
- AET7Gv21055300

Identifier: 5.1
Parent bin: Lipid metabolism
Child terms with annotated genes: Lipid metabolism > fatty acid biosynthesis > citrate shuttle (14); Lipid metabolism > fatty acid biosynthesis > acetyl-CoA generation (14); Lipid metabolism > fatty acid biosynthesis > plastidial fatty acid synthase (ptFAS) system (19); Lipid metabolism > fatty acid biosynthesis > mitochondrial fatty acid synthase (mtFAS) system (10); Lipid metabolism > fatty acid biosynthesis > endoplasmic reticulum-localized fatty acid elongase (FAE) system (71); Lipid metabolism > fatty acid biosynthesis > fatty acid desaturation (27)
